Alpha-ribazole biosynthesis in Caballeronia terrestris

Class: Nucleoside biosynthesis. Proteins placed by automatic annotation (unreviewed entries).

Sub-pathway: alpha-ribazole from 5,6-dimethylbenzimidazole
Step 1 of 2: nicotinate-nucleotide--dimethylbenzimidazole phosphoribosyltransferase (EC 2.4.2.21). Genes: cobT (AWB67_01139, A0A158G5Z2)
  5,6-dimethylbenzimidazole + nicotinate beta-D-ribonucleotide = alpha-ribazole 5'-phosphate + nicotinate + H(+) [RHEA:11196]
